Organism: Marilutibacter aestuarii. Proteins placed by automatic annotation (unreviewed entries).

Other members. Genes: lspA (FKV25_08315, A0A508A9Z6)

Pathway: lipoprotein biosynthesis (signal peptide cleavage) (protein modification) in Marilutibacter aestuarii.
